EMBL GEMs Idiomarina loihiensis L2TR: Histidine metabolism
Organism: Idiomarina loihiensis L2TR
16 reactions and 14 genes.
The model file names no subsystems; reactions are grouped by the subsystem or pathway that their identifiers have in BiGG, VMH, KEGG or MetaCyc, so a group may be only a fragment of its pathway.

1. Allantoate amidinohydrolase  reversible, EC 3.5.3.4
   Allantoate + H2O <=> (-)-Ureidoglycolate + Urea  (cytosol)
   Genes: IL_RS13205 [WP_011235797_1]

2. Phosphoribosylpyrophosphate synthetase, EC 2.7.6.1
   ATP + Alpha-D-Ribose 5-phosphate <=> AMP + H+ + 5-Phospho-alpha-D-ribose 1-diphosphate  (cytosol)
   Genes: IL_RS04720 [WP_016341307_1]

3. ATP phosphoribosyltransferase, EC 2.4.2.17
   ATP + 5-Phospho-alpha-D-ribose 1-diphosphate => Diphosphate + 1-(5-Phosphoribosyl)-ATP  (cytosol)
   Genes: hisG [WP_011235066_1]

4. Phosphoribosyl-ATP pyrophosphatase, EC 3.6.1.31
   H2O + 1-(5-Phosphoribosyl)-ATP => H+ + Diphosphate + 1-(5-Phosphoribosyl)-AMP  (cytosol)
   Genes: hisIE [WP_011235073_1]

5. Phosphoribosyl-AMP cyclohydrolase, EC 3.5.4.19
   H2O + 1-(5-Phosphoribosyl)-AMP => 1-(5-Phosphoribosyl)-5-[(5-phosphoribosylamino)methylideneamino]imidazole-4-carboxamide  (cytosol)
   Genes: hisIE [WP_011235073_1]

6. 1-(5-phosphoribosyl)-5-[(5-phosphoribosylamino)methylideneamino)imidazole-4-carboxamide isomerase, EC 5.3.1.16
   1-(5-Phosphoribosyl)-5-[(5-phosphoribosylamino)methylideneamino]imidazole-4-carboxamide <=> 5-[(5-phospho-1-deoxyribulos-1-ylamino)methylideneamino]-1-(5-phosphoribosyl)imidazole-4-carboxamide  (cytosol)
   Genes: hisA [WP_011235071_1]

7. Imidazole-glycerol-3-phosphate synthase, EC 4.1.3.-
   L-Glutamine + 5-[(5-phospho-1-deoxyribulos-1-ylamino)methylideneamino]-1-(5-phosphoribosyl)imidazole-4-carboxamide => 5-Amino-1-(5-Phospho-D-ribosyl)imidazole-4-carboxamide + D-erythro-1-(Imidazol-4-yl)glycerol 3-phosphate + L-Glutamate + H+  (cytosol)
   Genes: hisH [WP_011235070_1] and hisF [WP_011235072_1]

8. Imidazoleglycerol-phosphate dehydratase, EC 4.2.1.19
   D-erythro-1-(Imidazol-4-yl)glycerol 3-phosphate => H2O + 3-(Imidazol-4-yl)-2-oxopropyl phosphate  (cytosol)
   Genes: hisB [WP_011235069_1]

9. Histidinol-phosphate transaminase, EC 2.6.1.9
   L-Glutamate + 3-(Imidazol-4-yl)-2-oxopropyl phosphate => 2-Oxoglutarate + L-Histidinol phosphate  (cytosol)
   Genes: hisC [WP_011235068_1]

10. Histidinol-phosphatase, EC 3.1.3.15
   H2O + L-Histidinol phosphate => L-Histidinol + Phosphate  (cytosol)
   Genes: hisB [WP_011235069_1]

11. Histidinol dehydrogenase, EC 1.1.1.23
   H2O + L-Histidinol + 2 NAD+ => 3 H+ + L-Histidine + 2 NADH  (cytosol)
   Genes: hisD [WP_011235067_1]

12. Histidase r, EC 4.3.1.3
   L-Histidine => Ammonium + Urocanate  (cytosol)
   Genes: IL_RS00680 [WP_011233397_1] or hutH [WP_011235675_1]

13. Urocanase, EC 4.2.1.49
   H2O + Urocanate => 4-Imidazolone-5-propanoate  (cytosol)
   Genes: hutU [WP_011235676_1]

14. Imidazolonepropionase, EC 3.5.2.7
   H2O + 4-Imidazolone-5-propanoate => H+ + N-Formimidoyl-L-glutamate  (cytosol)
   Genes: hutI [WP_011235678_1]

15. FORGLUIH, EC 3.5.3.13
   2 H+ + H2O + N-Formimidoyl-L-glutamate => Ammonia + N-Formyl-L-glutamate  (cytosol)

16. N-Formyl-L-glutamate amidohydrolase, EC 3.5.1.68
   H2O + N-Formyl-L-glutamate => Formate + L-Glutamate + 2 H+  (cytosol)

Genes: IL_RS13205, hisG, IL_RS00680, hutH, hisD, hisB, hisC, hisH, hisF, hutI, hisIE, hisA, IL_RS04720, hutU